Protoheme biosynthesis in Paenibacillus lautus

Class: Porphyrin-containing compound metabolism. Proteins placed by automatic annotation (unreviewed entries).

Member: coproporphyrinogen III oxidase (coproporphyrin-forming) (EC 1.3.3.15). Genes: D5F53_11080 (A0A385TJJ0)
  coproporphyrinogen III + 3 O2 = coproporphyrin III + 3 H2O2 [RHEA:43436]
Member: coproporphyrin ferrochelatase (EC 4.99.1.9). Genes: cpfC (D5F53_07070, A0A385TEP5)
  Fe-coproporphyrin III + 2 H(+) = coproporphyrin III + Fe(2+) [RHEA:49572]
